Organism: Polaribacter aquimarinus. Proteins placed by automatic annotation (unreviewed entries).

Sub-pathway: 2-oxobutanoate from L-threonine
Step 1 of 1: threonine ammonia-lyase (EC 4.3.1.19). Genes: ilvA (DIS07_11245, A0A2U2J856)
  L-threonine = 2-oxobutanoate + NH4(+) [RHEA:22108]

Sub-pathway: L-isoleucine from 2-oxobutanoate
Step 1 of 4: acetolactate synthase (EC 2.2.1.6). Genes: ilvN (DIS07_11235, A0A2U2J847), ilvB (DIS07_11230, A0A2U2J864)
  2 pyruvate + H(+) = (2S)-2-acetolactate + CO2 [RHEA:25249]
Step 2 of 4: ketol-acid reductoisomerase (NADP(+)) (EC 1.1.1.86); ketol-acid reductoisomerase [NAD(P)(+)] (EC 1.1.1.383). Genes: ilvC (DIS07_11240, A0A2U2J854)
  (2R)-2,3-dihydroxy-3-methylbutanoate + NADP(+) = (2S)-2-acetolactate + NADPH + H(+) [RHEA:22068]
  (2R,3R)-2,3-dihydroxy-3-methylpentanoate + NADP(+) = (S)-2-ethyl-2-hydroxy-3-oxobutanoate + NADPH + H(+) [RHEA:13493]
Step 3 of 4: dihydroxy-acid dehydratase (EC 4.2.1.9). Genes: ilvD (DIS07_11225, A0A2U2J851)
  (2R)-2,3-dihydroxy-3-methylbutanoate = 3-methyl-2-oxobutanoate + H2O [RHEA:24809]
  (2R,3R)-2,3-dihydroxy-3-methylpentanoate = (S)-3-methyl-2-oxopentanoate + H2O [RHEA:27694]
Step 4 of 4: branched-chain-amino-acid transaminase (EC 2.6.1.42). Genes: DIS07_02960 (A0A2U2JER5)
  L-isoleucine + 2-oxoglutarate = (S)-3-methyl-2-oxopentanoate + L-glutamate [RHEA:24801]
  L-valine + 2-oxoglutarate = 3-methyl-2-oxobutanoate + L-glutamate [RHEA:24813]
  L-leucine + 2-oxoglutarate = 4-methyl-2-oxopentanoate + L-glutamate [RHEA:18321]

Pathway: L-isoleucine biosynthesis (amino-acid biosynthesis) in Polaribacter aquimarinus.
